Organism: Sequoiadendron giganteum
Source: MapMan bin assignment (PLAZA 5.0)

Genes assigned to this bin (1):
- SEGI_02035

MapMan bin: Cellular respiration > oxidative phosphorylation > NADH dehydrogenase complex > module N (electron input) > component NQO1
Identifier: 2.4.1.1.1
Parent bin: Cellular respiration > oxidative phosphorylation > NADH dehydrogenase complex > module N (electron input)
